# Terpenoid backbone biosynthesis - Nitrosospira lacus
KEGG pathway nlc00900
Organism: Nitrosospira lacus (Prokaryotes > Bacteria > Betaproteobacteria > Nitrosospira)
Genes are placed on KEGG's reference pathway by orthology. The organism may not use every step.
Class: Metabolism > Metabolism of terpenoids and polyketides

Terpenoids, also known as isoprenoids, are a large class of natural products consisting of isoprene (C5) units. There are two biosynthetic pathways, the mevalonate pathway and the non-mevalonate pathway or the MEP/DOXP pathway, for the terpenoid building blocks: isopentenyl diphosphate (IPP) and dimethylallyl diphosphate (DMAPP). The action of prenyltransferases then generates higher-order building blocks: geranyl diphosphate (GPP), farsenyl diphosphate (FPP), and geranylgeranyl diphosphate (GGPP), which are the precursors of monoterpenoids (C10), sesquiterpenoids (C15), and diterpenoids (C20), respectively. Condensation of these building blocks gives rise to the precursors of sterols (C30) and carotenoids (C40). The MEP/DOXP pathway is absent in higher animals and fungi, but in green plants the MEP/DOXP and mevalonate pathways co-exist in separate cellular compartments. The MEP/DOXP pathway, operating in the plastids, is responsible for the formation of essential oil monoterpenes and linalyl acetate, some sesquiterpenes, diterpenes, and carotenoids and phytol. The mevalonate pathway, operating in the cytosol, gives rise to triterpenes, sterols, and most sesquiterpenes.

## C5 isoprenoid biosynthesis, non-mevalonate pathway (module M00096, partly present)
1. D-Glyceraldehyde 3-phosphate + Pyruvate <=> 1-Deoxy-D-xylulose 5-phosphate. Pyruvate + D-Glyceraldehyde 3-phosphate <=> 1-Deoxy-D-xylulose 5-phosphate + CO2 (R05636, EC 2.2.1.7). Catalysed by 1-deoxy-D-xylulose-5-phosphate synthase: EBAPG3_001530.
2. 1-Deoxy-D-xylulose 5-phosphate => 2-C-Methyl-D-erythritol 4-phosphate. 2-C-Methyl-D-erythritol 4-phosphate + NADP+ <=> 1-Deoxy-D-xylulose 5-phosphate + NADPH + H+ (R05688, EC 1.1.1.267). Catalysed by 1-deoxy-D-xylulose-5-phosphate reductoisomerase: EBAPG3_005445.
3. 2-C-Methyl-D-erythritol 4-phosphate => 4-(Cytidine 5'-diphospho)-2-C-methyl-D-erythritol. 2-C-Methyl-D-erythritol 4-phosphate + CTP <=> 4-(Cytidine 5'-diphospho)-2-C-methyl-D-erythritol + Diphosphate (R05633, EC 2.7.7.60). Catalysed by 2-C-methyl-D-erythritol 4-phosphate cytidylyltransferase: EBAPG3_013625.
4. 4-(Cytidine 5'-diphospho)-2-C-methyl-D-erythritol => 2-Phospho-4-(cytidine 5'-diphospho)-2-C-methyl-D-erythritol. 4-(Cytidine 5'-diphospho)-2-C-methyl-D-erythritol + ATP <=> 2-Phospho-4-(cytidine 5'-diphospho)-2-C-methyl-D-erythritol + ADP (R05634, EC 2.7.1.148). Catalysed by 4-diphosphocytidyl-2-C-methyl-D-erythritol kinase: EBAPG3_005085.
5. 2-Phospho-4-(cytidine 5'-diphospho)-2-C-methyl-D-erythritol => 2-C-Methyl-D-erythritol 2,4-cyclodiphosphate. 2-Phospho-4-(cytidine 5'-diphospho)-2-C-methyl-D-erythritol <=> 2-C-Methyl-D-erythritol 2,4-cyclodiphosphate + CMP (R05637, EC 4.6.1.12). Catalysed by 2-C-methyl-D-erythritol 2,4-cyclodiphosphate synthase: EBAPG3_013620.
6. 2-C-Methyl-D-erythritol 2,4-cyclodiphosphate => 1-Hydroxy-2-methyl-2-butenyl 4-diphosphate. 2-C-Methyl-D-erythritol 2,4-cyclodiphosphate + 2 Reduced ferredoxin <=> 1-Hydroxy-2-methyl-2-butenyl 4-diphosphate + H2O + 2 Oxidized ferredoxin (R08689, EC 1.17.7.1). Catalysed by (E)-4-hydroxy-3-methylbut-2-enyl-diphosphate synthase: EBAPG3_000255. Alternatively: 1-Hydroxy-2-methyl-2-butenyl 4-diphosphate + H2O + Oxidized flavodoxin <=> 2-C-Methyl-D-erythritol 2,4-cyclodiphosphate + Reduced flavodoxin (R10859, EC 1.17.7.3). Catalysed by (E)-4-hydroxy-3-methylbut-2-enyl-diphosphate synthase: EBAPG3_000255.
7. 1-Hydroxy-2-methyl-2-butenyl 4-diphosphate => Isopentenyl diphosphate. 1-Hydroxy-2-methyl-2-butenyl 4-diphosphate + 2 Reduced ferredoxin + 2 H+ <=> Isopentenyl diphosphate + 2 Oxidized ferredoxin + H2O (R05884, EC 1.17.7.4). Catalysed by 4-hydroxy-3-methylbut-2-en-1-yl diphosphate reductase: EBAPG3_002315.
8. Isopentenyl diphosphate <=> Dimethylallyl diphosphate. Reaction R01123. No gene is listed for this step.

## C10-C20 isoprenoid biosynthesis, bacteria (module M00364, partly present)
1. Dimethylallyl diphosphate + Isopentenyl diphosphate => Geranyl diphosphate. Dimethylallyl diphosphate + Isopentenyl diphosphate <=> Diphosphate + Geranyl diphosphate (R01658, EC 2.5.1.1). Catalysed by farnesyl diphosphate synthase: EBAPG3_001535.
2. Geranyl diphosphate + Isopentenyl diphosphate => trans,trans-Farnesyl diphosphate. Geranyl diphosphate + Isopentenyl diphosphate <=> Diphosphate + trans,trans-Farnesyl diphosphate (R02003, EC 2.5.1.10). Catalysed by farnesyl diphosphate synthase: EBAPG3_001535.
3. trans,trans-Farnesyl diphosphate + Isopentenyl diphosphate => Geranylgeranyl diphosphate. Reaction R02061. No gene is listed for this step.

## Further reactions
- trans-Anhydromevalonate 5-phosphate => Isopentenyl phosphate. trans-Anhydromevalonate 5-phosphate <=> Isopentenyl phosphate + CO2 (R12895, EC 4.1.1.126). Catalysed by flavin prenyltransferase: EBAPG3_002270.
- 1-Hydroxy-2-methyl-2-butenyl 4-diphosphate => Dimethylallyl diphosphate. Dimethylallyl diphosphate + 2 Oxidized ferredoxin + H2O <=> 1-Hydroxy-2-methyl-2-butenyl 4-diphosphate + 2 Reduced ferredoxin + 2 H+ (R08210, EC 1.17.7.4). Catalysed by 4-hydroxy-3-methylbut-2-en-1-yl diphosphate reductase: EBAPG3_002315.
- trans,trans-Farnesyl diphosphate => di-trans,poly-cis-Undecaprenyl diphosphate. trans,trans-Farnesyl diphosphate + 8 Isopentenyl diphosphate <=> di-trans,poly-cis-Undecaprenyl diphosphate + 8 Diphosphate (R06447, EC 2.5.1.31). Catalysed by undecaprenyl diphosphate synthase: uppS (EBAPG3_005435), EBAPG3_012950.
- trans,trans-Farnesyl diphosphate => all-trans-Octaprenyl diphosphate. trans,trans-Farnesyl diphosphate + 5 Isopentenyl diphosphate <=> all-trans-Octaprenyl diphosphate + 5 Diphosphate (R09248, EC 2.5.1.90). Catalysed by octaprenyl-diphosphate synthase: EBAPG3_011880.
- S-Farnesyl protein => Protein C-terminal S-farnesyl-L-cysteine. S-Farnesyl protein + H2O <=> Protein C-terminal S-farnesyl-L-cysteine + Peptide (R09845, EC 3.4.24.84). Catalysed by STE24 endopeptidase: EBAPG3_005795.

## Compounds on the reference map, across all species
Pyruvate; Acetyl-CoA; D-Glyceraldehyde 3-phosphate; Isopentenyl diphosphate; Dimethylallyl diphosphate; Acetoacetyl-CoA; Geranyl diphosphate; Geranylgeranyl diphosphate; (S)-3-Hydroxy-3-methylglutaryl-CoA; (R)-Mevalonate; trans,trans-Farnesyl diphosphate; (R)-5-Phosphomevalonate; (2E,6E)-Farnesol; (R)-5-Diphosphomevalonate; all-trans-Hexaprenyl diphosphate; cis-1,4-Polyisoprene; 2-trans,6-trans-Farnesal; all-trans-Nonaprenyl diphosphate; all-trans-Octaprenyl diphosphate; all-trans-Heptaprenyl diphosphate; Protein C-terminal S-farnesyl-L-cysteine; di-trans,poly-cis-Undecaprenyl diphosphate; Protein C-terminal S-farnesyl-L-cysteine methyl ester; Phytyl diphosphate; ditrans,polycis-Polyprenyl diphosphate; Polyprenol; 2-C-Methyl-D-erythritol 4-phosphate; 4-(Cytidine 5'-diphospho)-2-C-methyl-D-erythritol; 2-Phospho-4-(cytidine 5'-diphospho)-2-C-methyl-D-erythritol; 1-Deoxy-D-xylulose 5-phosphate; 2-C-Methyl-D-erythritol 2,4-cyclodiphosphate; 1-Hydroxy-2-methyl-2-butenyl 4-diphosphate; Isoprene; 2-cis,6-trans-Farnesyl diphosphate; all-trans-Decaprenyl diphosphate; trans,octacis-Decaprenyl diphosphate; Farnesylcysteine; 2-cis,6-cis-Farnesyl diphosphate; tritrans,heptacis-Undecaprenyl diphosphate; trans,polycis-Polyprenyl diphosphate; S-Farnesyl protein; trans,trans-Farnesyl phosphate; Isopentenyl phosphate; (R)-Mevalonate 3-phosphate; (R)-Mevalonate 3,5-bisphosphate; trans-Anhydromevalonate 5-phosphate

## Related pathways
- Glycolysis / Gluconeogenesis; Steroid biosynthesis; Ubiquinone and other terpenoid-quinone biosynthesis; Cysteine and methionine metabolism; Carotenoid biosynthesis; Sesquiterpenoid and triterpenoid biosynthesis
